Cationic antimicrobial peptide (CAMP) resistance - Flavobacterium cupriresistens
KEGG pathway fcg01503
Organism: Flavobacterium cupriresistens (Prokaryotes > Bacteria > Bacteroidota > Flavobacterium)
Projected from a reference pathway through KEGG orthologs, so not all of it need apply to this organism.
Class: Human Diseases > Drug resistance: antimicrobial

Cationic antimicrobial peptides (CAMPs) play an important role in host defense against microbial infection and are key components of the innate immune response. These are found among all classes of life ranging from prokaryotes to humans. In addition to the natural peptides, thousands of synthetic variants have been produced. CAMPs weaken the integrity of the bacterial inner and outer membranes and subsequently kill bacterial cells. On the other hand, bacteria have developed a number of mechanisms against CAMPs. These resistance mechanisms include decreased affinity to CAMPs by substitution of anionic cell surface constituents with cationic molecules; biosynthesis and crosslinking of cell envelope components; external trapping mechanisms that bind or neutralize the CAMPs by direct secretion of proteins, or the release of CAMPs binding molecules from the host cell surface; membrane efflux pumps; and production of peptidases.

Interactions and regulation (reference wiring, genes placed by orthology):
LNP23_04220 [acrA] group (LNP23_04220 [acrA], LNP23_06045 [acrA], LNP23_15805 [acrA], LNP23_16200 [acrA], LNP23_18250 [acrA], LNP23_18305 [acrA], LNP23_21875 [acrA]) binds LNP23_04225 [acrB] group (LNP23_04225 [acrB], LNP23_06050 [acrB], LNP23_15810 [acrB], LNP23_16205 [acrB], LNP23_18245 [acrB], LNP23_18310 [acrB], LNP23_21870 [acrB]).
The complex of LNP23_04220 [acrA] group + LNP23_04225 [acrB] group binds LNP23_06040 [tolC] group (LNP23_06040 [tolC], LNP23_06585 [tolC], LNP23_08240 [tolC], LNP23_16210 [tolC], LNP23_18240 [tolC], LNP23_18535 [tolC], LNP23_19765 [tolC], LNP23_22045 [tolC]).
lpxA activates KDO2-lipid A.

Genes:
eptA (LNP23_21375): (GenBank) phosphoethanolamine--lipid A transferase EptA [K03760; EC 2.7.8.43]
LNP23_04920: N-acetylmuramoyl-L-alanine amidase [K01448; EC 3.5.1.28]
LNP23_19250: N-acetylmuramoyl-L-alanine amidase [K01448; EC 3.5.1.28]
LNP23_11435: peptidylprolyl isomerase [K03767; EC 5.2.1.8]
LNP23_04220: efflux RND transporter periplasmic adaptor subunit [K03585]
LNP23_06045: efflux RND transporter periplasmic adaptor subunit [K03585]
LNP23_15805: efflux RND transporter periplasmic adaptor subunit [K03585]
LNP23_16200: efflux RND transporter periplasmic adaptor subunit [K03585]
LNP23_18250: efflux RND transporter periplasmic adaptor subunit [K03585]
LNP23_18305: efflux RND transporter periplasmic adaptor subunit [K03585]
LNP23_21875: efflux RND transporter periplasmic adaptor subunit [K03585]
LNP23_04225: multidrug efflux RND transporter permease subunit [K18138]
LNP23_06050: efflux RND transporter permease subunit [K18138]
LNP23_15810: efflux RND transporter permease subunit [K18138]
LNP23_16205: efflux RND transporter permease subunit [K18138]
LNP23_18245: efflux RND transporter permease subunit [K18138]
LNP23_18310: efflux RND transporter permease subunit [K18138]
LNP23_21870: efflux RND transporter permease subunit [K18138]
LNP23_06040: TolC family protein [K12340]
LNP23_06585: TolC family protein [K12340]
LNP23_08240: TolC family protein [K12340]
LNP23_16210: TolC family protein [K12340]
LNP23_18240: TolC family protein [K12340]
LNP23_18535: TolC family protein [K12340]
LNP23_19765: TolC family protein [K12340]
LNP23_22045: TolC family protein [K12340]
lpxA (LNP23_15780): (GenBank) acyl-ACP--UDP-N-acetylglucosamine O-acyltransferase [K00677; EC 2.3.1.129]
